A KEGG organism pathway
Organism: Virgibacillus salarius (Prokaryotes > Bacteria > Bacilli > Virgibacillus)
The steps and any description are KEGG's general ones. This genome's genes are matched to them by orthology.
Only part of this genome's gene assignments is listed here.

[Genes]
ligA (PD280_01035): DNA ligase (NAD+) [K01972; EC 6.5.1.2]
recJ (PD280_14740): single-stranded-DNA-specific exonuclease [K07462; EC 3.1.-.-]
mutM (PD280_14025): formamidopyrimidine-DNA glycosylase [K10563; EC 3.2.2.23, 4.2.99.18]
nth (PD280_16295): endonuclease III [K10773; EC 3.2.2.-, 4.2.99.18]

The pathway described above: Base excision repair - Virgibacillus salarius
KEGG pathway vss03410
Class: Genetic Information Processing > Replication and repair
